Organism: Cruoricaptor ignavus. Proteins placed by automatic annotation (unreviewed entries).

Sub-pathway: 7,8-dihydroneopterin triphosphate from GTP
Step 1 of 1: GTP cyclohydrolase I (EC 3.5.4.16). Genes: folE (SAMN05443429_101194, A0A1M6A8F1), folE (SAMN05443429_10876, A0A1M6G6J0)
  GTP + H2O = 7,8-dihydroneopterin 3'-triphosphate + formate + H(+) [RHEA:17473]

Pathway: 7,8-dihydroneopterin triphosphate biosynthesis (cofactor biosynthesis) in Cruoricaptor ignavus.
